# RNA biosynthesis > RNA polymerase I-dependent transcription > TFIf basal transcription factor heterodimer > small subunit NRPA14

Organism: Zea mays
Source: MapMan bin assignment (MapMan store resource 537)

Genes assigned to this bin (5):
Zm00001d030043 Zm00001d005104 Zm00001d036896 LOC100277277 Zm00001d052381

Identifier: 15.2.5.1
Parent bin: RNA biosynthesis > RNA polymerase I-dependent transcription > TFIf basal transcription factor heterodimer
